Organism: Xenopus tropicalis

Receptors in cell-cell communication lists:
nrp1: listed by ConnectomeDB2025; inferred from the human pair; PMID 15802023, 9331348
nrp2: listed by ConnectomeDB2025; inferred from the human pair; PMID 15721238, 26156437, 9331348, 9856463
plxna1: listed by ConnectomeDB2025; inferred from the human pair; PMID 11239433, 26156437
plxna2: listed by ConnectomeDB2025; inferred from the human pair; PMID 11239433
plxna3: listed by ConnectomeDB2025; inferred from the human pair; PMID 15721238, 25143608

Ligand: sema3f